One subsystem of EMBL GEMs Microscilla marina ATCC 23134, a genome-scale metabolic model of Microscilla marina ATCC 23134: 6 reactions and 4 genes.
The model file names no subsystems; reactions are grouped by the subsystem or pathway that their identifiers have in BiGG, VMH, KEGG or MetaCyc, so a group may be only a fragment of its pathway.

1. 4 Hydroxyphenylpyruvateoxygen oxidoreductase, EC 1.13.11.27
   3-(4-Hydroxyphenyl)pyruvate + O2 -> CO2 + Homogentisate  (cytosol)
   Genes: WP_002694277.1

2. Homogentisateoxygen 1 2 oxidoreductase  decyclizing, EC 1.13.11.5
   O2 + Homogentisate -> H+ + 4 Maleylacetoacetate  (cytosol)

3. Maleylacetoacetate isomerase, EC 5.2.1.2
   4 Maleylacetoacetate -> 4 Fumarylacetoacetate  (cytosol)

4. Fumarylacetoacetase, EC 3.7.1.2
   H2O + 4 Fumarylacetoacetate -> Acetoacetate + Fumarate + H+  (cytosol)
   Genes: WP_002692842.1

5. 2-hydroxyhepta-2,4-diene-1,7-dioate isomerase
   2-Hydroxyhepta-2-4-dienedioate <-> 2-Oxohept-3-ene-1,7-dioate  (cytosol)
   Genes: WP_002693184.1

6. 2-oxo-hept-3-ene-1,7-dioate hydratase, EC 4.2.1.-
   H2O + 2-Oxohept-3-ene-1,7-dioate -> 2,4-Dihydroxyhept-2-enedioate  (cytosol)
   Genes: WP_002694199.1

Genes: WP_002694277.1, WP_002692842.1, WP_002693184.1, WP_002694199.1

Subsystem: Tyrosine metabolism